Gardnerella vaginalis 1683_1263_1_CBA4
======================================

Carbohydrate-active enzymes of this genome, by CAZy family (locus or protein name [GenBank protein]).
Taxonomy ID: 2702
Lineage: cellular organisms; Bacteria; Bacillati; Actinomycetota; Actinomycetes; Bifidobacteriales; Bifidobacteriaceae; Gardnerella
Glycoside Hydrolases (GH) in 14 proteins; GlycosylTransferases (GT) in 13 proteins; Carbohydrate Esterases (CE) in 1 proteins; Carbohydrate-Binding Modules (CBM) in 7 proteins

GH3 (1): ABZU10_02970 [XCS46769.1]
GH13 (4): ABZU10_00150 [XCS47321.1]; ABZU10_04860 [XCS47104.1]; ABZU10_05940 [XCS47297.1]; ABZU10_02985 [XCS46771.1]
GH13+CBM25+CBM41+CBM41+CBM48+GH13 (1): ABZU10_02980 (PulA) [XCS47830.1]
GH25 (1): ABZU10_00585 [XCS47401.1]
GH31 (1): ABZU10_00160 [XCS47323.1]
GH33 (1): ABZU10_05865 [XCS47284.1]
GH77 (2): ABZU10_00125 (MalQ) [XCS47316.1]; ABZU10_04570 (MalQ) [XCS47056.1]
GT2 (5): ABZU10_00750 [XCS47430.1]; ABZU10_02170 [XCS47685.1]; ABZU10_00615 [XCS47407.1]; ABZU10_00590 [XCS47402.1]; ABZU10_00630 [XCS47801.1]
GT4 (1): ABZU10_03930 [XCS46940.1]
GT28 (1): ABZU10_00925 [XCS47460.1]
GT35 (1): ABZU10_05710 [XCS47258.1]
GT51 (2): ABZU10_04295 [XCS47004.1]; ABZU10_00220 [XCS47335.1]
GT119 (2): ABZU10_05655 [XCS47247.1]; ABZU10_00920 [XCS47459.1]
GTnc (1): ABZU10_03080 [XCS46789.1]
CE9 (1): ABZU10_05875 (NagA) [XCS47286.1]
CBM48+GH13 (3): ABZU10_02935 (GlgX) [XCS46762.1]; ABZU10_00130 (PulA) [XCS47317.1]; ABZU10_03045 (GlgB) [XCS46782.1]
CBM50 (1): ABZU10_03150 [XCS46802.1]